Pathway: Arginine and proline metabolism - Bordetella bronchialis
KEGG pathway bbro00330
Organism: Bordetella bronchialis (Prokaryotes > Bacteria > Betaproteobacteria > Bordetella)
Genes are placed on KEGG's reference pathway by orthology. The organism may not use every step.
Class: Metabolism > Amino acid metabolism

Proline biosynthesis, glutamate => proline (module M00015, complete in this genome)
(1) L-Glutamate => L-Glutamyl 5-phosphate. ATP + L-Glutamate <=> ADP + L-Glutamyl 5-phosphate (R00239, EC 2.7.2.11). Catalysed by glutamate 5-kinase: BAU06_01690.
(2) L-Glutamyl 5-phosphate => L-Glutamate 5-semialdehyde. L-Glutamate 5-semialdehyde + Orthophosphate + NADP+ <=> L-Glutamyl 5-phosphate + NADPH + H+ (R03313, EC 1.2.1.41). Catalysed by glutamate-5-semialdehyde dehydrogenase: BAU06_08235.
(3) L-Glutamate 5-semialdehyde <=> (S)-1-Pyrroline-5-carboxylate. L-Glutamate 5-semialdehyde <=> (S)-1-Pyrroline-5-carboxylate + H2O (R03314). Non-enzymatic.
(4) (S)-1-Pyrroline-5-carboxylate <=> L-Proline. L-Proline + NADP+ <=> (S)-1-Pyrroline-5-carboxylate + NADPH + H+ (R01251, EC 1.5.1.2). Catalysed by pyrroline-5-carboxylate reductase: BAU06_14670.

Proline degradation, proline => glutamate (module M00970, complete in this genome)
(1) L-Proline => (S)-1-Pyrroline-5-carboxylate. L-Proline + Quinone <=> (S)-1-Pyrroline-5-carboxylate + Hydroquinone (R01253, EC 1.5.5.2). Catalysed by RHH-type transcriptional regulator, proline utilization regulon repressor / proline dehydrogenase / delta 1-pyrroline-5-carboxylate dehydrogenase: putA (BAU06_16295).
(2) (S)-1-Pyrroline-5-carboxylate <=> L-Glutamate 5-semialdehyde. L-Glutamate 5-semialdehyde <=> (S)-1-Pyrroline-5-carboxylate + H2O (R03314). Non-enzymatic.
(3) L-Glutamate 5-semialdehyde => L-Glutamate. L-Glutamate 5-semialdehyde + NADP+ + H2O <=> L-Glutamate + NADPH + H+ (R13148, EC 1.2.1.88). Catalysed by RHH-type transcriptional regulator, proline utilization regulon repressor / proline dehydrogenase / delta 1-pyrroline-5-carboxylate dehydrogenase: putA.

Polyamine biosynthesis, arginine => agmatine => putrescine => spermidine (module M00133, partly present)
(1) L-Arginine => Agmatine. L-Arginine <=> Agmatine + CO2 (R00566, EC 4.1.1.19). Catalysed by arginine decarboxylase: BAU06_02490.
(2) Agmatine => Putrescine. Agmatine + H2O <=> Putrescine + Urea (R01157, EC 3.5.3.11). Catalysed by agmatinase: BAU06_03455.
(3) New starting compound: S-Adenosyl-L-methionine => S-Adenosylmethioninamine. Reaction R00178. No gene is listed for this step.
(4) S-Adenosylmethioninamine + Putrescine => Spermidine. Reaction R01920. No gene is listed for this step.

Further reactions
- N4-Acetylaminobutanal => 4-Acetamidobutanoate. N4-Acetylaminobutanal + NAD+ + H2O <=> 4-Acetamidobutanoate + NADH + H+ (R05050, EC 1.2.1.3). Catalysed by aldehyde dehydrogenase (NAD+): BAU06_00435.
- gamma-Glutamyl-gamma-aminobutyraldehyde => 4-(L-gamma-Glutamylamino)butanoate. gamma-Glutamyl-gamma-aminobutyraldehyde + NAD+ + H2O <=> 4-(L-gamma-Glutamylamino)butanoate + NADH + H+ (R07417, EC 1.2.1.99). Catalysed by 4-(gamma-glutamylamino)butanal dehydrogenase: BAU06_02245.
- gamma-Glutamyl-gamma-aminobutyraldehyde => 4-(L-gamma-Glutamylamino)butanoate. gamma-Glutamyl-gamma-aminobutyraldehyde + NADP+ + H2O <=> 4-(L-gamma-Glutamylamino)butanoate + NADPH + H+ (R07418, EC 1.2.1.99). Catalysed by 4-(gamma-glutamylamino)butanal dehydrogenase: BAU06_02245.
- (S)-1-Pyrroline-5-carboxylate <=> L-Proline. L-Proline + NAD+ <=> (S)-1-Pyrroline-5-carboxylate + NADH + H+ (R01248, EC 1.5.1.2). Catalysed by pyrroline-5-carboxylate reductase: BAU06_14670.
- L-Arginine => L-Ornithine. L-Arginine + H2O <=> L-Ornithine + Urea (R00551, EC 3.5.3.1). Catalysed by arginase: BAU06_14705.
- 4-Guanidinobutanamide => 4-Guanidinobutanoate. 4-Guanidinobutanamide + H2O <=> 4-Guanidinobutanoate + Ammonia (R03180, EC 3.5.1.4). Catalysed by amidase: BAU06_05930, BAU06_13455, BAU06_21380, BAU06_21955.
- Octopine => L-Arginine. Octopine + H2O + Acceptor <=> L-Arginine + Pyruvate + Reduced acceptor (R12707). Catalysed by octopine oxidase subunit A: BAU06_03230.
- N-Carbamoylputrescine => Putrescine. N-Carbamoylputrescine + H2O <=> Putrescine + CO2 + Ammonia (R01152, EC 3.5.1.53). Catalysed by N-carbamoylputrescine amidase: BAU06_07290.
- 4-Aminobutyraldehyde => 4-Aminobutanoate. 4-Aminobutyraldehyde + NADP+ + H2O <=> 4-Aminobutanoate + NADPH + H+ (R01986, EC 1.2.1.3). Catalysed by aldehyde dehydrogenase (NAD+): BAU06_00435.
- 4-Aminobutyraldehyde => 4-Aminobutanoate. 4-Aminobutyraldehyde + NAD+ + H2O <=> 4-Aminobutanoate + NADH + H+ (R02549, EC 1.2.1.3). Catalysed by aldehyde dehydrogenase (NAD+): BAU06_00435.
- Creatinine => N-Methylhydantoin. Creatinine + H2O <=> N-Methylhydantoin + Ammonia (R02922, EC 3.5.4.21). Catalysed by cytosine/creatinine deaminase: BAU06_13930.
- N-Methylhydantoin <=> N-Carbamoylsarcosine. ATP + N-Methylhydantoin + 2 H2O <=> ADP + Orthophosphate + N-Carbamoylsarcosine (R03187, EC 3.5.2.14). Catalysed by N-methylhydantoinase A: BAU06_01500, BAU06_10950, BAU06_14250, BAU06_17435, BAU06_19100; N-methylhydantoinase B: BAU06_01505, BAU06_10955, BAU06_14255, BAU06_17430, BAU06_19095.
- L-Glutamate 5-semialdehyde => L-Glutamate. L-Glutamate 5-semialdehyde + NAD+ + H2O <=> L-Glutamate + NADH + H+ (R00245, EC 1.2.1.88). Catalysed by RHH-type transcriptional regulator, proline utilization regulon repressor / proline dehydrogenase / delta 1-pyrroline-5-carboxylate dehydrogenase: putA.
- (S)-1-Pyrroline-5-carboxylate => L-Glutamate. (S)-1-Pyrroline-5-carboxylate + NAD+ + 2 H2O <=> L-Glutamate + NADH + H+ (R00707, EC 1.2.1.88). Catalysed by RHH-type transcriptional regulator, proline utilization regulon repressor / proline dehydrogenase / delta 1-pyrroline-5-carboxylate dehydrogenase: putA.
- L-Proline => Hydroxyproline. L-Proline + 2-Oxoglutarate + Oxygen <=> Hydroxyproline + Succinate + CO2 (R01252, EC 1.14.11.2). Catalysed by prolyl 4-hydroxylase: BAU06_05635.
- L-1-Pyrroline-3-hydroxy-5-carboxylate => Hydroxyproline. Hydroxyproline + NAD+ <=> L-1-Pyrroline-3-hydroxy-5-carboxylate + NADH + H+ (R03291, EC 1.5.1.2). Catalysed by pyrroline-5-carboxylate reductase: BAU06_14670.
- L-1-Pyrroline-3-hydroxy-5-carboxylate => Hydroxyproline. Hydroxyproline + NADP+ <=> L-1-Pyrroline-3-hydroxy-5-carboxylate + NADPH + H+ (R03293, EC 1.5.1.2). Catalysed by pyrroline-5-carboxylate reductase: BAU06_14670.
- L-4-Hydroxyglutamate semialdehyde => L-erythro-4-Hydroxyglutamate. L-erythro-4-Hydroxyglutamate + NADH + H+ <=> L-4-Hydroxyglutamate semialdehyde + NAD+ + H2O (R05051, EC 1.2.1.88). Catalysed by RHH-type transcriptional regulator, proline utilization regulon repressor / proline dehydrogenase / delta 1-pyrroline-5-carboxylate dehydrogenase: putA.
- L-erythro-4-Hydroxyglutamate => (4R)-4-Hydroxy-2-oxoglutarate. L-erythro-4-Hydroxyglutamate + 2-Oxoglutarate <=> (4R)-4-Hydroxy-2-oxoglutarate + L-Glutamate (R05052, EC 2.6.1.1). Catalysed by aspartate aminotransferase: BAU06_01985, BAU06_05805, BAU06_10970.
- L-erythro-4-Hydroxyglutamate => (4R)-4-Hydroxy-2-oxoglutarate. D-Aspartate + (4R)-4-Hydroxy-2-oxoglutarate <=> Oxaloacetate + L-erythro-4-Hydroxyglutamate (R05053, EC 2.6.1.21). Catalysed by D-alanine transaminase: BAU06_24625.
- L-1-Pyrroline-3-hydroxy-5-carboxylate => L-erythro-4-Hydroxyglutamate. L-1-Pyrroline-3-hydroxy-5-carboxylate + NAD+ + 2 H2O <=> L-erythro-4-Hydroxyglutamate + NADH + H+ (R04444, EC 1.2.1.88). Catalysed by RHH-type transcriptional regulator, proline utilization regulon repressor / proline dehydrogenase / delta 1-pyrroline-5-carboxylate dehydrogenase: putA.
- L-1-Pyrroline-3-hydroxy-5-carboxylate => L-erythro-4-Hydroxyglutamate. L-1-Pyrroline-3-hydroxy-5-carboxylate + NADP+ + 2 H2O <=> L-erythro-4-Hydroxyglutamate + NADPH + H+ (R04445, EC 1.2.1.88). Catalysed by RHH-type transcriptional regulator, proline utilization regulon repressor / proline dehydrogenase / delta 1-pyrroline-5-carboxylate dehydrogenase: putA.
- L-Proline <=> D-Proline (R01255, EC 5.1.1.4). Catalysed by proline racemase: BAU06_14295.
- L-Ornithine <=> L-Proline. L-Ornithine <=> L-Proline + Ammonia (R00671, EC 4.3.1.12). Catalysed by ornithine cyclodeaminase: BAU06_08925.
- Peptide => L-Proline. Peptide + H2O <=> L-Proline + Peptide (R00135, EC 3.4.11.5). Catalysed by proline iminopeptidase: BAU06_02165.

Modules complete in this genome
- Proline biosynthesis, glutamate => proline (M00015)
- Proline degradation, proline => glutamate (M00970)
